Hypericibacter-adhaerens (paromita98/RECONSTRUCTION-OF-GENOME-SCALE-METABOLIC-MODEL): folate transformations I
Organism: Hypericibacter adhaerens
7 reactions and 4 genes.

- NADP + 5-10-Methylenetetrahydrofolate ⇌ NADPH + 5-10-Methenyltetrahydrofolate in the cytosol. 5,10-methylenetetrahydrofolate:NADP+ oxidoreductase (EC 1.5.1.5), encoded by NZ_CP042582_1_5451772_5452635.
- H2O + 5-10-Methenyltetrahydrofolate ⇌ H+ + 10-Formyltetrahydrofolate in the cytosol. 5,10-Methenyltetrahydrofolate 5-hydrolase(decyclizing) (EC 3.5.4.9), encoded by NZ_CP042582_1_5451775_5452665.
- H2O + 10-Formyltetrahydrofolate → H+ + Formate + Tetrahydrofolate in the cytosol. 10-Formyltetrahydrofolate amidohydrolase (EC 3.5.1.10), no gene assigned.
- ATP + Formate + Tetrahydrofolate → Phosphate + ADP + 10-Formyltetrahydrofolate in the cytosol. Formate:tetrahydrofolate ligase (ADP-forming) (EC 6.3.4.3), encoded by NZ_CP042582_1_1989591_1991252.
- H2O + Glycine + 5-10-Methylenetetrahydrofolate ⇌ L-Serine + Tetrahydrofolate in the cytosol. 5,10-Methylenetetrahydrofolate:glycine hydroxymethyltransferase (EC 2.1.2.1), encoded by NZ_CP042582_1_3033557_3032289.
- L-Serine + H4MPT → H2O + Glycine + 5,10-Methylenetetrahydromethanopterin in the cytosol. 5,10-methylenetetrahydromethanopterin:glycine hydroxymethyltransferase (EC 2.1.2.1), encoded by NZ_CP042582_1_3033557_3032289. Closed in the default model.
- 5-Methyltetrahydropteroyltri-L-glutamate + Selenohomocysteine ⇌ Tetrahydropteroyltri-L-glutamate + Selenomethionine in the cytosol. 5-methyltetrahydropteroyltri-L-glutamate:L-selenohomocysteine Se-methyltransferase (EC 2.1.1.14), no gene assigned.

Genes: NZ_CP042582_1_1989591_1991252, NZ_CP042582_1_3033557_3032289, NZ_CP042582_1_5451772_5452635, NZ_CP042582_1_5451775_5452665